Organism: Neoroseomonas alkaliterrae. Proteins placed by automatic annotation (unreviewed entries).

Sub-pathway: sn-glycerol 3-phosphate from glycerol
Step 1 of 1: glycerol kinase (EC 2.7.1.30). Genes: glpK (FHS88_000046, A0A840XJ40)
  glycerol + ATP = sn-glycerol 3-phosphate + ADP + H(+) [RHEA:21644]

Pathway: glycerol degradation via glycerol kinase pathway (polyol metabolism) in Neoroseomonas alkaliterrae.
